Pathway: Bacterial secretion system - Trichothermofontia sichuanensis
KEGG pathway tsz03070
Organism: Trichothermofontia sichuanensis (Prokaryotes > Bacteria > Cyanobacteriota > Trichothermofontia)
Projected from a reference pathway through KEGG orthologs, so not all of it need apply to this organism.
Class: Environmental Information Processing > Membrane transport

Genes:
* OOK60_03180: HlyD family efflux transporter periplasmic adaptor subunit [K11003]
* OOK60_03175: peptidase domain-containing ABC transporter [K11004]
* OOK60_11110: GspE/PulE family protein [K02454; EC 7.4.2.8]
* secD (OOK60_16885): protein translocase subunit SecD [K03072]
* secF (OOK60_16880): protein translocase subunit SecF [K03074]
* secE (OOK60_00270): preprotein translocase subunit SecE [K03073]
* secG (OOK60_15780): preprotein translocase subunit SecG [K03075]
* secY (OOK60_09800): preprotein translocase subunit SecY [K03076]
* yidC (OOK60_08985): membrane protein insertase YidC [K03217]
* secA (OOK60_12660): preprotein translocase subunit SecA [K03070; EC 7.4.2.8]
* ftsY (OOK60_09385): signal recognition particle-docking protein FtsY [K03110]
* ffh (OOK60_06410): signal recognition particle protein [K03106; EC 3.6.5.4]
* OOK60_07235: TatA/E family twin arginine-targeting protein translocase [K03116]
* tatA (OOK60_15050): twin-arginine translocase TatA/TatE family subunit [K03116]
* tatC (OOK60_08195): twin-arginine translocase subunit TatC [K03118]
